Organism: Aspergillus fumigatus A1163. Proteins placed by automatic annotation (unreviewed entries).

Other members. Genes: AFUB_006560 (B0XPI1)

Pathway: carnitine biosynthesis (amine and polyamine biosynthesis) in Aspergillus fumigatus A1163.
